Pentose phosphate pathway in Salmonella enterica subsp. enterica serovar Typhimurium str. SL1344

Class: Carbohydrate degradation. Proteins placed by automatic annotation (unreviewed entries).

Sub-pathway: D-ribose 5-phosphate from D-ribulose 5-phosphate (non-oxidative stage)
Step 1 of 1: ribose-5-phosphate isomerase (EC 5.3.1.6). Genes: rpiA (SL1344_3039, A0A0H3NRJ9)
  aldehydo-D-ribose 5-phosphate = D-ribulose 5-phosphate [RHEA:14657]

Sub-pathway: D-glyceraldehyde 3-phosphate and beta-D-fructose 6-phosphate from D-ribose 5-phosphate and D-xylulose 5-phosphate (non-oxidative stage)
Step 2 of 3: transaldolase (EC 2.2.1.2). Genes: talB (SL1344_0007, A0A0H3NCF8), tal (SL1344_2436, A0A0H3NFQ5)
  D-sedoheptulose 7-phosphate + D-glyceraldehyde 3-phosphate = D-erythrose 4-phosphate + beta-D-fructose 6-phosphate [RHEA:17053]

Sub-pathway: D-ribulose 5-phosphate from D-glucose 6-phosphate (oxidative stage)
Step 1 of 3: glucose-6-phosphate dehydrogenase (NADP(+)) (EC 1.1.1.49); glucose-6-phosphate dehydrogenase [NAD(P)(+)] (EC 1.1.1.363). Genes: zwf (SL1344_1820, A0A0H3NCM7)
  D-glucose 6-phosphate + NADP(+) = 6-phospho-D-glucono-1,5-lactone + NADPH + H(+) [RHEA:15841]
Step 2 of 3: 6-phosphogluconolactonase (EC 3.1.1.31). Genes: ybhE (SL1344_0762, A0A0H3NEG7)
  6-phospho-D-glucono-1,5-lactone + H2O = 6-phospho-D-gluconate + H(+) [RHEA:12556]
Step 3 of 3: phosphogluconate dehydrogenase (NADP(+)-dependent, decarboxylating) (EC 1.1.1.44). Genes: gnd (SL1344_2058, A0A0H3NIL3)
  6-phospho-D-gluconate + NADP(+) = D-ribulose 5-phosphate + CO2 + NADPH [RHEA:10116]
